LPS lipid A biosynthesis in Halopseudomonas yangmingensis

Class: Bacterial outer membrane biogenesis. Proteins placed by automatic annotation (unreviewed entries).

Member: glucosamine-1-phosphate N-acetyltransferase (EC 2.3.1.157); UDP-N-acetylglucosamine diphosphorylase (EC 2.7.7.23). Genes: glmU (SAMN05216217_105113, A0A1I4QYA2)
  alpha-D-glucosamine 1-phosphate + acetyl-CoA = N-acetyl-alpha-D-glucosamine 1-phosphate + CoA + H(+) [RHEA:13725]
  N-acetyl-alpha-D-glucosamine 1-phosphate + UTP + H(+) = UDP-N-acetyl-alpha-D-glucosamine + diphosphate [RHEA:13509]
Member: UDP-3-O-(3-hydroxymyristoyl)glucosamine N-acyltransferase (EC 2.3.1.191). Genes: lpxD (SAMN05216217_10392, A0A1I4PV14)
  a UDP-3-O-[(3R)-3-hydroxyacyl]-alpha-D-glucosamine + a (3R)-hydroxyacyl-[ACP] = a UDP-2-N,3-O-bis[(3R)-3-hydroxyacyl]-alpha-D-glucosamine + holo-[ACP] + H(+) [RHEA:53836]
Member: lipid-A-disaccharide synthase (EC 2.4.1.182). Genes: lpxB (SAMN05216217_10395, A0A1I4PU76)
  a lipid X + a UDP-2-N,3-O-bis[(3R)-3-hydroxyacyl]-alpha-D-glucosamine = a lipid A disaccharide + UDP + H(+) [RHEA:67828]
